Rubisco shunt

Organism: Dianthus caryophyllus
Source: CarnationCyc enzyme list, placed on PMN pathways by enzyme name (computationally predicted pathway/genome database)

Identifier: PWY-5723
Pathway class: Generation of Precursor Metabolites and Energy
Linked pathways: pyruvate -> pyruvate decarboxylation to acetyl CoA
Evidence in the reference record: computational

Summary (from the reference record of this pathway):
Oil is a major carbon reserve in most plant seeds. Conversion of carbohydrates to oil is generally achieved by glycolysis I (from glucose 6-phosphate) and glycolysis IV (plant cytosol). Pyruvate, the end product of glycolysis, is further decarboxylated to acetyl-CoA, the precursor for fatty acid and oil biosynthesis. However, in the process, one-third of carbon is lost as CO2. An elegant experiment recently reported by Schwender et. al.[PMID 15592419], illustrated the existence of a Rubisco shunt. Comparing to glycolysis, the Rubisco shunt results in an increase of carbon conversion efficiency, yielding 20% more acetyl-CoA with 40% less carbon loss. They further showed that in oilseed rape, the Rubisco shunt is responsible for the production of 37% -75% of phosphoglycerate in the developing embryo. There are three stages in the Rubisco shunt. Stage I is composed of the non-oxidative pentose phosphate pathway (in reverse direction of what is shown in pentose phosphate pathway (non-oxidative branch)), where a series re-arrangement of carbon skeleton converts the six-carbon sugar fructose-6-phosphate to the five-carbon sugar ribulose-5-phosphate. Ribulose-5-phosphate is further converted to ribulose-1,5-bisphosphate. The net change is: 5 fructose-6-phosphate = 6 ribulose-1,5-bisphosphate Stage II is catalyzed by the carboxylase activity of Rubisco, which fixes one molecule CO2 with one molecule ribulose-1,5-bisphosphate yielding two molecules three-carbon phosphoglycerate. The net change is: 6 ribulose-1,5-bisphosphate + 6 CO2 = 12 phosphoglycerate In stage III, phosphoglycerate is converted to pyruvate via the later steps of glycolysis. Pyruvate is further metabolized to acetyl-CoA which fuels fatty acid biosynthesis (fatty acid biosynthesis initiation I and seed oil (diacylglycerol and triacylglycerol biosynthesis) accumulation. The net change is: 12 phosphoglycerate = 12 acetyl-CoA + 12 CO2 Overall, the net carbon stoichiometry via Rubisco shunt is: 5 fructose-6-phosphate = 12 acetyl-CoA + 6 CO2 Comparing to glycolysis: 5 fructose-6-phosphate = 10 acetyl-CoA + 10 CO2 Thus Rubisco shunt allows the conversion of carbohydrate into 20% more acetyl-CoA than glycolysis, and has 40% less carbon loss as CO2. Note that there is no active Calvin-Benson-Bassham cycle following the Rubisco step in developing seeds. This allows the continuation of Rubisco shunt to stage III. The whole pathway is located in the plastid.

Reactions in order:
1. β-D-fructofuranose 6-phosphate + D-glyceraldehyde 3-phosphate <=> D-erythrose 4-phosphate + D-xylulose 5-phosphate (EC 2.2.1.1; 2TRANSKETO-RXN)
   enzyme: transketolase, encoded by DCA19122, DCA57637, DCA14862
2. β-D-fructofuranose 6-phosphate + D-erythrose 4-phosphate <=> D-sedoheptulose 7-phosphate + D-glyceraldehyde 3-phosphate (EC 2.2.1.2; TRANSALDOL-RXN)
   enzyme: transaldolase, encoded by DCA17062, DCA57637, DCA14065
3. D-sedoheptulose 7-phosphate + D-glyceraldehyde 3-phosphate <=> D-ribose 5-phosphate + D-xylulose 5-phosphate (EC 2.2.1.1; 1TRANSKETO-RXN)
   enzyme: transketolase, encoded by DCA19122, DCA57637, DCA14862
4. D-ribose 5-phosphate <=> D-ribulose 5-phosphate (EC 5.3.1.6; RIB5PISOM-RXN)
   enzyme: ribose-5-phosphate isomerase, encoded by DCA4980, DCA36675, DCA32544
5. D-xylulose 5-phosphate <=> D-ribulose 5-phosphate (EC 5.1.3.1; RIBULP3EPIM-RXN)
   enzyme: ribulose-phosphate 3-epimerase, encoded by DCA27818, DCA41804
   follows step 3
6. D-ribulose 5-phosphate + ATP => H+ + D-ribulose-1,5-bisphosphate + ADP (EC 2.7.1.19; PHOSPHORIBULOKINASE-RXN)
   enzyme: phosphoribulokinase, encoded by DCA46012, DCA9644
   follows step 4
7. D-ribulose-1,5-bisphosphate + CO2 + H2O => 2 3-phospho-D-glycerate + 2 H+ (EC 4.1.1.39; RIBULOSE-BISPHOSPHATE-CARBOXYLASE-RXN)
   enzyme: ribulose bisphosphate carboxylase, encoded by DCA26147, DCA26148, DCA20787, DCA41658, DCA48496
8. 3-phospho-D-glycerate <=> 2-phospho-D-glycerate (EC 5.4.2.12; 3PGAREARR-RXN)
   enzyme: 2,3-bisphosphoglycerate-independent phosphoglycerate mutase, encoded by DCA29443, DCA6427, DCA5231, DCA52931, DCA4130, DCA42045, DCA23803, DCA33926, DCA15328
9. 2-phospho-D-glycerate <=> phosphoenolpyruvate + H2O (EC 4.2.1.11; 2PGADEHYDRAT-RXN)
   enzyme: enolase, encoded by DCA38886, DCA8004, DCA28679, DCA42023, DCA14863, DCA49347
   follows step 7
10. H+ + phosphoenolpyruvate + ADP => pyruvate + ATP (EC 2.7.1.40; PEPDEPHOS-RXN)
   enzyme: pyruvate kinase, encoded by DCA1717, DCA60004, DCA18396, DCA29761, DCA61253, DCA26578, DCA45215, DCA20617, DCA21376, DCA9523, DCA9524, DCA41150, DCA47557, DCA12626, DCA12627, DCA13074, DCA42020, DCA58438, DCA34095
   follows step 7

Genes (51): DCA19122, DCA57637, DCA14862, DCA17062, DCA14065, DCA4980, DCA36675, DCA32544, DCA27818, DCA41804, DCA46012, DCA9644, DCA26147, DCA26148, DCA20787, DCA41658, DCA48496, DCA29443, DCA6427, DCA5231, DCA52931, DCA4130, DCA42045, DCA23803, DCA33926, DCA15328, DCA38886, DCA8004, DCA28679, DCA42023, DCA14863, DCA49347, DCA1717, DCA60004, DCA18396, DCA29761, DCA61253, DCA26578, DCA45215, DCA20617, DCA21376, DCA9523, DCA9524, DCA41150, DCA47557, DCA12626, DCA12627, DCA13074, DCA42020, DCA58438, DCA34095
